Pentose phosphate pathway in Bacteroides muris (ex Afrizal et al. 2022)

Class: Carbohydrate degradation. Proteins placed by automatic annotation (unreviewed entries).

Sub-pathway: D-ribulose 5-phosphate from D-glucose 6-phosphate (oxidative stage)
Step 1 of 3: glucose-6-phosphate dehydrogenase (NADP(+)) (EC 1.1.1.49); glucose-6-phosphate dehydrogenase [NAD(P)(+)] (EC 1.1.1.363). Genes: zwf (E5355_04530, A0A4S2B2T5)
  D-glucose 6-phosphate + NADP(+) = 6-phospho-D-glucono-1,5-lactone + NADPH + H(+) [RHEA:15841]
Step 2 of 3: 6-phosphogluconolactonase (EC 3.1.1.31). Genes: pgl (E5355_04535, A0A4S2B2N1)
  6-phospho-D-glucono-1,5-lactone + H2O = 6-phospho-D-gluconate + H(+) [RHEA:12556]
Step 3 of 3: phosphogluconate dehydrogenase (NADP(+)-dependent, decarboxylating) (EC 1.1.1.44). Genes: gnd (E5355_04525, A0A4S2B2M1)
  6-phospho-D-gluconate + NADP(+) = D-ribulose 5-phosphate + CO2 + NADPH [RHEA:10116]
